L-tryptophan biosynthesis in Corynebacterium oculi

Class: Amino-acid biosynthesis. Proteins placed by automatic annotation (unreviewed entries).

Sub-pathway: L-tryptophan from chorismate
Step 2 of 5: anthranilate phosphoribosyltransferase (EC 2.4.2.18). Genes: trpGD (Cocul_01496, A0A0Q0UDQ5)
  N-(5-phospho-beta-D-ribosyl)anthranilate + diphosphate = 5-phospho-alpha-D-ribose 1-diphosphate + anthranilate [RHEA:11768]
Step 4 of 5: indole-3-glycerol-phosphate synthase (EC 4.1.1.48). Genes: trpC_1 (Cocul_00415, A0A0Q1AF35)
  1-(2-carboxyphenylamino)-1-deoxy-D-ribulose 5-phosphate + H(+) = (1S,2R)-1-C-(indol-3-yl)glycerol 3-phosphate + CO2 + H2O [RHEA:23476]
Step 4 of 5: indole-3-glycerol-phosphate synthase (EC 4.1.1.48); phosphoribosylanthranilate isomerase (EC 5.3.1.24). Genes: trpC_2 (Cocul_01495, A0A0Q0TZI1)
  1-(2-carboxyphenylamino)-1-deoxy-D-ribulose 5-phosphate + H(+) = (1S,2R)-1-C-(indol-3-yl)glycerol 3-phosphate + CO2 + H2O [RHEA:23476]
  N-(5-phospho-beta-D-ribosyl)anthranilate = 1-(2-carboxyphenylamino)-1-deoxy-D-ribulose 5-phosphate [RHEA:21540]
Step 5 of 5: tryptophan synthase (EC 4.2.1.20). Genes: trpA (Cocul_01493, A0A0N8VZS1), trpB (Cocul_01494, A0A0Q1ADC6)
  (1S,2R)-1-C-(indol-3-yl)glycerol 3-phosphate + L-serine = D-glyceraldehyde 3-phosphate + L-tryptophan + H2O [RHEA:10532]
